One subsystem of EMBL GEMs Ulvibacter litoralis DSM 16195, a genome-scale metabolic model of Ulvibacter litoralis DSM 16195: 4 reactions and 3 genes.
The model file names no subsystems; reactions are grouped by the subsystem or pathway that their identifiers have in BiGG, VMH, KEGG or MetaCyc, so a group may be only a fragment of its pathway.

1. L-alanine dehydrogenase, EC 1.4.1.1
   L-Alanine + H2O + NAD+ -> H+ + NADH + Ammonium + Pyruvate  (cytosol)
   Genes: WP_093143210.1

2. Phenylacetate-CoA ligase (indoleacetate)
   ATP + CoA + Indole 3 acetate -> AMP + Diphosphate + S-2-(indol-3-yl)acetyl-CoA  (cytosol)

3. PUTA3, EC 1.2.1.88
   L-Glutamate 5-semialdehyde + H2O + NAD+ -> L-Glutamate + 2 H+ + NADH  (cytosol)
   Genes: WP_093142993.1

4. Ornithine transacetylase, EC 2.3.1.35
   N2-Acetyl-L-ornithine + L-Glutamate <-> N-Acetyl-L-glutamate + Ornithine  (cytosol)
   Genes: WP_093144952.1

Genes: WP_093143210.1, WP_093144952.1, WP_093142993.1

Subsystem: Amino Acid Metabolism